Carotenoid biosynthesis - Exiguobacterium sibiricum
KEGG pathway esi00906
Organism: Exiguobacterium sibiricum (Prokaryotes > Bacteria > Bacilli > Exiguobacterium)
The steps and any description are KEGG's general ones. This genome's genes are matched to them by orthology.
Class: Metabolism > Metabolism of terpenoids and polyketides

Staphyloxanthin biosynthesis, bacteria, farnesyl-PP => staphyloxanthin (module M01038, partly present)
1) trans,trans-Farnesyl diphosphate => Presqualene diphosphate. 2 trans,trans-Farnesyl diphosphate <=> Diphosphate + Presqualene diphosphate (R00702, EC 2.5.1.96). Catalysed by 4,4'-diapophytoene synthase: Exig_0737.
2) Presqualene diphosphate => 4,4'-Diapophytoene. Presqualene diphosphate <=> 4,4'-Diapophytoene + Diphosphate (R09793, EC 2.5.1.96). Catalysed by 4,4'-diapophytoene synthase: Exig_0737.
3) 4,4'-Diapophytoene => 4,4'-Diaponeurosporene. 4,4'-Diapophytoene + 3 FAD <=> 4,4'-Diaponeurosporene + 3 FADH2 (R07653, EC 1.3.8.2). Catalysed by 4,4'-diapophytoene desaturase: Exig_0735.
4) 4,4'-Diaponeurosporene => 4,4'-Diaponeurosporen-4-al. 4,4'-Diaponeurosporene + 2 Reduced acceptor + 2 Oxygen <=> 4,4'-Diaponeurosporen-4-al + 2 Acceptor + 3 H2O (R09727, EC 1.14.99.44). Catalysed by diapolycopene oxygenase: Exig_0517, Exig_0738.
5) 4,4'-Diaponeurosporen-4-al => 4,4'-Diaponeurosporenic acid. 4,4'-Diaponeurosporen-4-al + Reduced acceptor + Oxygen <=> 4,4'-Diaponeurosporenic acid + Acceptor + H2O (R09728, EC 1.2.99.-). Catalysed by diapolycopene oxygenase: Exig_0517, Exig_0738.
6) 4,4'-Diaponeurosporenic acid => Glucosyl-4,4'-diaponeurosporenoate. Reaction R07655. No gene is listed for this step.
7) Glucosyl-4,4'-diaponeurosporenoate => Staphyloxanthin. Reaction R07656. No gene is listed for this step.

Further reactions
* 15-cis-Phytoene => all-trans-Phytofluene. 15-cis-Phytoene + Acceptor <=> all-trans-Phytofluene + Reduced acceptor (R09692, EC 1.3.99.28, 1.3.99.29, 1.3.99.31). Catalysed by phytoene desaturase: Exig_0736.
* all-trans-Phytofluene => all-trans-zeta-Carotene. all-trans-Phytofluene + Acceptor <=> all-trans-zeta-Carotene + Reduced acceptor (R04787, EC 1.3.99.28, 1.3.99.29, 1.3.99.31). Catalysed by phytoene desaturase: Exig_0736.
* all-trans-zeta-Carotene => all-trans-Neurosporene. all-trans-zeta-Carotene + Reduced acceptor + Oxygen <=> all-trans-Neurosporene + 2 H2O + Acceptor (R04798, EC 1.3.99.26, 1.3.99.28, 1.3.99.31). Catalysed by phytoene desaturase: Exig_0736.
* all-trans-Neurosporene => Lycopene. all-trans-Neurosporene + Reduced acceptor + Oxygen <=> Lycopene + Acceptor + 2 H2O (R04800, EC 1.3.99.26, 1.3.99.31). Catalysed by phytoene desaturase: Exig_0736.
* 4,4'-Diaponeurosporene => 4,4'-Diaponeurosporenic acid. 4,4'-Diaponeurosporene + 3 Reduced acceptor + 3 Oxygen <=> 4,4'-Diaponeurosporenic acid + 3 Acceptor + 4 H2O (R07654). Catalysed by diapolycopene oxygenase: Exig_0517, Exig_0738.
* 4,4'-Diaponeurosporene => 4,4'-Diapolycopene. 4,4'-Diaponeurosporene + FAD <=> 4,4'-Diapolycopene + FADH2 (R09746, EC 1.3.8.2). Catalysed by 4,4'-diapophytoene desaturase: Exig_0735.
* 4,4'-Diapolycopene => 4,4'-Diapolycopenedial. 4,4'-Diapolycopene + 4 Reduced acceptor + 4 Oxygen <=> 4,4'-Diapolycopenedial + 4 Acceptor + 6 H2O (R09671, EC 1.14.99.44). Catalysed by diapolycopene oxygenase: Exig_0517, Exig_0738.
